Organism: Paenibacillus apii. Proteins placed by automatic annotation (unreviewed entries).

Sub-pathway: formate from pyruvate
Step 1 of 1: formate C-acetyltransferase (EC 2.3.1.54). Genes: pflB (G5B47_04455, A0A6M1PMT3)
  formate + acetyl-CoA = pyruvate + CoA [RHEA:11844]

Pathway: pyruvate fermentation (fermentation) in Paenibacillus apii.
